# One carbon pool by folate - Paracoccus tegillarcae
KEGG pathway paro00670
Organism: Paracoccus tegillarcae (Prokaryotes > Bacteria > Alphaproteobacteria > Paracoccus)
Derived from the reference map by orthology, which does not show that the pathway is active here.
Class: Metabolism > Metabolism of cofactors and vitamins

## C1-unit interconversion, prokaryotes (module M00140, complete in this genome)
1) Tetrahydrofolate <=> 5,10-Methylenetetrahydrofolate. 5,10-Methylenetetrahydrofolate + Glycine + H2O <=> Tetrahydrofolate + L-Serine (R00945, EC 2.1.2.1). Catalysed by glycine hydroxymethyltransferase: glyA (CUV01_13230), glyA (CUV01_14820).
2) 5,10-Methylenetetrahydrofolate <=> 5,10-Methenyltetrahydrofolate. 5,10-Methylenetetrahydrofolate + NADP+ <=> 5,10-Methenyltetrahydrofolate + NADPH (R01220, EC 1.5.1.5). Catalysed by methylenetetrahydrofolate dehydrogenase (NADP+) / methenyltetrahydrofolate cyclohydrolase: CUV01_03305.
3) 5,10-Methenyltetrahydrofolate <=> 10-Formyltetrahydrofolate. 5,10-Methenyltetrahydrofolate + H2O <=> 10-Formyltetrahydrofolate + H+ (R01655, EC 3.5.4.9). Catalysed by methylenetetrahydrofolate dehydrogenase (NADP+) / methenyltetrahydrofolate cyclohydrolase: CUV01_03305.
4) 10-Formyltetrahydrofolate <=> Tetrahydrofolate. Tetrahydrofolate + Formate + ATP <=> ADP + Orthophosphate + 10-Formyltetrahydrofolate (R00943, EC 6.3.4.3). Catalysed by formate--tetrahydrofolate ligase: CUV01_11515.

## Betaine biosynthesis, choline => betaine (module M00555, complete in this genome)
1) Choline => Betaine aldehyde. Choline + Acceptor <=> Betaine aldehyde + Reduced acceptor (R01025, EC 1.1.99.1). Catalysed by choline dehydrogenase: betA (CUV01_15695).
2) Betaine aldehyde => Betaine. Betaine aldehyde + NAD+ + H2O <=> Betaine + NADH + 2 H+ (R02565, EC 1.2.1.8). Catalysed by betaine-aldehyde dehydrogenase: CUV01_15685. Alternatively: Betaine aldehyde + NADP+ + H2O <=> Betaine + NADPH + 2 H+ (R02566, EC 1.2.1.8). Catalysed by betaine-aldehyde dehydrogenase: CUV01_15685.

## Methionine degradation (module M00035, partly present)
1) L-Methionine => S-Adenosyl-L-methionine. Orthophosphate + Diphosphate + S-Adenosyl-L-methionine <=> ATP + L-Methionine + H2O (R00177, EC 2.5.1.6). Catalysed by S-adenosylmethionine synthetase: CUV01_17875.
2) S-Adenosyl-L-methionine => S-Adenosyl-L-homocysteine. S-Adenosyl-L-methionine + DNA cytosine <=> S-Adenosyl-L-homocysteine + 5-Methylcytosine in DNA (R04858, EC 2.1.1.37). Catalysed by DNA (cytosine-5)-methyltransferase 1: CUV01_06675, CUV01_06820, CUV01_19135, CUV01_19460, CUV01_19475.
3) S-Adenosyl-L-homocysteine => L-Homocysteine. S-Adenosyl-L-homocysteine + H2O <=> Adenosine + L-Homocysteine (R00192, EC 3.13.2.1). Catalysed by adenosylhomocysteinase: CUV01_17870.
4) L-Serine + L-Homocysteine => L-Cystathionine. Reaction R01290. No gene is listed for this step.

## Further reactions
N,N-Dimethylglycine => Sarcosine. N,N-Dimethylglycine + Tetrahydrofolate + Electron-transferring flavoprotein <=> Sarcosine + 5,10-Methylenetetrahydrofolate + Reduced electron-transferring flavoprotein (R01565, EC 1.5.8.4). Catalysed by dimethylglycine dehydrogenase: CUV01_18175.
5-Methyltetrahydrofolate <=> Tetrahydrofolate. 5-Methyltetrahydrofolate + L-Homocysteine <=> Tetrahydrofolate + L-Methionine (R00946, EC 2.1.1.13). Catalysed by 5-methyltetrahydrofolate--homocysteine methyltransferase: CUV01_00145, CUV01_01070, CUV01_14280, CUV01_14285.
Tetrahydrofolate <=> 5,10-Methylenetetrahydrofolate. [Protein]-S8-aminomethyldihydrolipoyllysine + Tetrahydrofolate <=> Dihydrolipoylprotein + 5,10-Methylenetetrahydrofolate + Ammonia (R04125, EC 2.1.2.10). Catalysed by glycine cleavage system T protein (aminomethyltransferase): gcvT (CUV01_07740).
5,10-Methylenetetrahydrofolate <=> Tetrahydrofolate. 5,10-Methylenetetrahydrofolate + dUMP + NADPH + H+ <=> Tetrahydrofolate + dTMP + NADP+ (R06613, EC 2.1.1.148). Catalysed by thymidylate synthase (FAD): CUV01_13880.
5,10-Methylenetetrahydrofolate => 5-Methyltetrahydrofolate. 5-Methyltetrahydrofolate + NAD+ <=> 5,10-Methylenetetrahydrofolate + NADH + H+ (R07168, EC 1.5.1.54). Catalysed by methylenetetrahydrofolate reductase (NADH): CUV01_00140, metF (CUV01_02740).
5,10-Methenyltetrahydrofolate => Folinic acid. Folinic acid <=> 5,10-Methenyltetrahydrofolate + H2O (R02300, EC 2.1.2.10). Catalysed by glycine cleavage system T protein (aminomethyltransferase): gcvT.
Folinic acid => 5,10-Methenyltetrahydrofolate. ATP + Folinic acid + H+ <=> ADP + Orthophosphate + 5,10-Methenyltetrahydrofolate (R02301, EC 6.3.3.2). Catalysed by 5-formyltetrahydrofolate cyclo-ligase: CUV01_12515.
5,10-Methenyltetrahydrofolate => Tetrahydrofolate. 5'-Phosphoribosylglycinamide + 5,10-Methenyltetrahydrofolate + H2O <=> 5'-Phosphoribosyl-N-formylglycinamide + Tetrahydrofolate (R04326, EC 2.1.2.2). Catalysed by phosphoribosylglycinamide formyltransferase 1: CUV01_18375.
10-Formyltetrahydrofolate => Tetrahydrofolate. 10-Formyltetrahydrofolate + H2O <=> Formate + Tetrahydrofolate (R00944, EC 3.5.1.10). Catalysed by formyltetrahydrofolate deformylase: purU (CUV01_13240), purU (CUV01_17155).
10-Formyltetrahydrofolate <=> Tetrahydrofolate. 10-Formyltetrahydrofolate + 5'-Phosphoribosylglycinamide <=> Tetrahydrofolate + 5'-Phosphoribosyl-N-formylglycinamide (R04325, EC 2.1.2.2). Catalysed by phosphoribosylglycinamide formyltransferase 1: CUV01_18375.
10-Formyltetrahydrofolate <=> Tetrahydrofolate. 10-Formyltetrahydrofolate + 1-(5'-Phosphoribosyl)-5-amino-4-imidazolecarboxamide <=> Tetrahydrofolate + 1-(5'-Phosphoribosyl)-5-formamido-4-imidazolecarboxamide (R04560, EC 2.1.2.3). Catalysed by phosphoribosylaminoimidazolecarboxamide formyltransferase / IMP cyclohydrolase: purH (CUV01_08775).

## Other genes on the map
gcvP (CUV01_07750): glycine dehydrogenase (aminomethyl-transferring) [K00281; EC 1.4.4.2]
lpdA (CUV01_00570): dihydrolipoyl dehydrogenase [K00382; EC 1.8.1.4]
lpdA (CUV01_17790): dihydrolipoyl dehydrogenase [K00382; EC 1.8.1.4]
lpdA (CUV01_18525): dihydrolipoyl dehydrogenase [K00382; EC 1.8.1.4]
gcvH (CUV01_07745): glycine cleavage system protein H [K02437]

## Modules complete in this genome
C1-unit interconversion, prokaryotes (M00140)
Betaine biosynthesis, choline => betaine (M00555)
Glycine cleavage system (M00621)
